AGORA2 Enterococcus cecorum DSM 20682: Propanoate metabolism
Organism: Enterococcus cecorum DSM 20682
8 reactions and 10 genes.

1. 2-Hydroxybutyrate:NAD+ Oxidoreductase, EC 1.1.1.27
   2-Hydroxybutyrate + Nicotinamide adenine dinucleotide <-> 2-Oxobutanoate + proton + Nicotinamide adenine dinucleotide - reduced  (cytosol)
   Genes: g.29600.CDS.2070 or g.29600.CDS.1755 or g.29600.CDS.678

2. 2-Oxobutanoate formate lyase, EC 2.3.1.54
   2-Oxobutanoate + Coenzyme A -> Formate + Propanoyl-CoA  (cytosol)
   Genes: g.29600.CDS.1077 or g.29600.CDS.2276

3. Phosphate acetyltransferase, EC 2.3.1.8
   hydrogenphosphate + Propanoyl-CoA -> Coenzyme A + Propanoyl phosphate  (cytosol)
   Genes: g.29600.CDS.1814

4. Propionate kinase, EC 2.7.2.1
   ADP + Propanoyl phosphate <-> ATP + Propionate  (cytosol)
   Genes: g.29600.CDS.1258

5. S 2 Methyl 3 oxopropanoyl CoA pyruvate carboxyltransferase
   (S)-methylmalonyl-CoA(5-) + Pyruvate <-> Oxaloacetate + Propanoyl-CoA  (cytosol)
   Genes: g.29600.CDS.2100

6. Malonyl CoA pyruvate carboxytransferase
   Malonyl-CoA + Pyruvate <-> Acetyl-CoA + Oxaloacetate  (cytosol)
   Genes: g.29600.CDS.2100

7. Acetoacetyl Coenzyme A:Acetate Coa-Transferase, EC 6.2.1.16
   Acetoacetate + ATP + Coenzyme A -> Acetoacetyl-CoA + AMP + Diphosphate  (cytosol)
   Genes: unknown gene and g.29600.CDS.242

8. 3-Oxopropanoate:NADP+ oxidoreductase (decarboxylating, CoA-acetylating)
   Coenzyme A + 3-oxopropanoate + Nicotinamide adenine dinucleotide phosphate <-> proton + Malonyl-CoA + Nicotinamide adenine dinucleotide phosphate - reduced  (cytosol)
   Genes: g.29600.CDS.1115